One subsystem of AGORA2 Pantoea sp YR343, a genome-scale metabolic model of Pantoea sp YR343, version 2.01: 7 reactions and 9 genes.
Reactions are grouped by the subsystem they have in other AGORA2 strains.

- (S)-3-hydroxybutanoyl-CoA(4-) <-> (R)-3-hydroxybutanoyl-CoA(4-) in the cytoplasm. (S)-3-Hydroxybutanoyl-coa[c] 3-epimerase (EC 5.1.2.3), encoded by PMI39_RS11580 or PMI39_RS00095.
- crotonoyl-CoA(4-) + H+ + NADH <-> Butanoyl-CoA + NAD+ in the cytoplasm. acyl-CoA dehydrogenase (butanoyl-CoA) (EC 1.3.8.1), encoded by PMI39_RS19175 or PMI39_RS20760.
- (R)-Acetoin + CoA + NAD+ <-> Acetaldehyde + Acetyl-CoA + H+ + NADH in the cytoplasm. acetoin dehydrogenase complex (EC 2.3.1.190), no gene assigned.
- (R)-3-hydroxybutyrate + NAD+ <-> Acetoacetate + H+ + NADH in the cytoplasm. (R)-3-Hydroxybutanoate:NAD+ oxidoreductase (EC 1.1.1.30), encoded by PMI39_RS08655.
- D-Malate + NAD+ -> CO2 + NADH + Pyruvate in the cytoplasm. malate decarboxylating oxidoreductase (decarboxylating) (EC 1.1.1.83), encoded by PMI39_RS10875 and PMI39_RS10875.
- H2O + NAD+ + Succinic semialdehyde <-> 2 H+ + NADH + Succinate in the cytoplasm. succinate-semialdehyde dehydrogenase (NAD), reversible (EC 1.2.1.16, 1.2.1.24), encoded by PMI39_RS20465 or PMI39_RS19860.
- H2O + NADP+ + Succinic semialdehyde <-> 2 H+ + NADPH + Succinate in the cytoplasm. succinate-semialdehyde dehydrogenase (NADP), reversible (EC 1.2.1.16), encoded by PMI39_RS20285 or PMI39_RS20465.

Subsystem: Butanoate metabolism